Organism: Gossypium davidsonii. Proteins placed by automatic annotation (unreviewed entries).

Sub-pathway: (S)-lactate from pyruvate
Step 1 of 1: L-lactate dehydrogenase (EC 1.1.1.27). Genes: Godav_009686 (A0A7J8SFM7), Godav_029032 (A0A7J8T7Q3)
  (S)-lactate + NAD(+) = pyruvate + NADH + H(+) [RHEA:23444]

Pathway: pyruvate fermentation to lactate (fermentation) in Gossypium davidsonii.
